TCA cycle in alpha proteobacterium HIMB5

Genome GCA_000299095.1 (Alphaproteobacteria); 12 of 16 orthologous groups present.

- GltA, Citrate synthase (COG0372; EC 2.3.3.16): HIMB5_00008140 (AFS47566.1, 374 aa)
  oxaloacetate + acetyl-CoA + H2O = citrate + CoA + H(+)
- AcnA, Aconitase A (COG1048; EC 4.2.1.3): HIMB5_00009640 (AFS47716.1, 889 aa)
  citrate = D-threo-isocitrate
- Icd, Isocitrate dehydrogenase (COG0538; EC 1.1.1.42): HIMB5_00002350 (AFS47004.1, 404 aa)
  D-threo-isocitrate + NADP(+) = 2-oxoglutarate + CO2 + NADPH
- LeuB, Isocitrate dehydrogenase (COG0473; EC 1.1.1.42): HIMB5_00000050 (AFS46778.1, 368 aa), HIMB5_00008630 (AFS47615.1, 354 aa)
  D-threo-isocitrate + NADP(+) = 2-oxoglutarate + CO2 + NADPH
- SucA, 2-oxoglutarate dehydrogenase complex, dehydrogenase (E1) component (COG0567; EC 1.2.4.2): HIMB5_00000190 (AFS46792.1, 963 aa)
  N(6)-[(R)-lipoyl]-L-lysyl-[protein] + 2-oxoglutarate + H(+) = N(6)-[(R)-S(8)-succinyldihydrolipoyl]-L-lysyl-[protein] + CO2
- SucD, Succinyl-CoA synthetase, alpha subunit (COG0074; EC 6.2.1.5): HIMB5_00000180 (AFS46791.1, 291 aa)
  succinate + ATP + CoA = succinyl-CoA + ADP + phosphate
- SucC, Succinyl-CoA synthetase, beta subunit (COG0045; EC 6.2.1.5): HIMB5_00000170 (AFS46790.1, 386 aa)
  succinate + ATP + CoA = succinyl-CoA + ADP + phosphate
- SdhA, Succinate dehydrogenase, flavoprotein subunit (COG1053; EC 1.3.5.1): HIMB5_00000130 (AFS46786.1, 591 aa), HIMB5_00004980 (AFS47266.1, 619 aa)
  a quinone + succinate = fumarate + a quinol
- SdhB/FrdB, Succinate dehydrogenase, Fe-S protein subunit (COG0479; EC 1.3.5.1): HIMB5_00000140 (AFS46787.1, 259 aa)
  a quinone + succinate = fumarate + a quinol
- FumC, Fumarase hydratase, class II (COG0114; EC 4.2.1.2): HIMB5_00002120 (AFS46981.1, 462 aa)
  (S)-malate = fumarate + H2O
- Mdh, Malate dehydrogenase (COG0039; EC 1.1.1.37): HIMB5_00000160 (AFS46789.1, 320 aa)
  (S)-malate + NAD(+) = oxaloacetate + NADH + H(+)
- AllD, Malate dehydrogenase (COG2055; EC 1.1.1.37): HIMB5_00003880 (AFS47157.1, 334 aa), HIMB5_00006230 (AFS47385.1, 332 aa)
  (S)-malate + NAD(+) = oxaloacetate + NADH + H(+)
Not found in this genome: AcnB (COG1049), IcdM (COG2838), TtdA (COG1951), FumA (COG1838)
